A KEGG organism pathway
Organism: Thermacetogenium phaeum (Prokaryotes > Bacteria > Clostridia > Thermacetogenium)
Genes are placed on KEGG's reference pathway by orthology. The organism may not use every step.

## Reactions
Glycerone phosphate => D-Glyceraldehyde 3-phosphate. D-Glyceraldehyde 3-phosphate <=> Glycerone phosphate (R01015, EC 5.3.1.1). Catalysed by triosephosphate isomerase (TIM): tpiA (Tph_c06760).
1D-myo-Inositol 3-phosphate => CDP-1L-myo-inositol. CTP + 1D-myo-Inositol 3-phosphate <=> Diphosphate + CDP-1L-myo-inositol (R09669, EC 2.7.7.74). Catalysed by 1L-myo-inositol 1-phosphate cytidylyltransferase / CDP-L-myo-inositol myo-inositolphosphotransferase: Tph_c20790.
CDP-1L-myo-inositol + 1D-myo-Inositol 3-phosphate => Bis(1L-myo-inositol)-3,1'-phosphate 1-phosphate. CDP-1L-myo-inositol + 1D-myo-Inositol 3-phosphate <=> CMP + Bis(1L-myo-inositol)-3,1'-phosphate 1-phosphate (R09670, EC 2.7.8.34). Catalysed by 1L-myo-inositol 1-phosphate cytidylyltransferase / CDP-L-myo-inositol myo-inositolphosphotransferase: Tph_c20790.
D-Glucose 6-phosphate <=> 1D-myo-Inositol 3-phosphate (R07324, EC 5.5.1.4). Catalysed by myo-inositol-1-phosphate synthase: ino (Tph_c20800).

This pathway is Inositol phosphate metabolism - Thermacetogenium phaeum.
KEGG pathway tpz00562
Class: Metabolism > Carbohydrate metabolism
